LPS core biosynthesis in Dyadobacter jejuensis

Class: Bacterial outer membrane biogenesis. Proteins placed by automatic annotation (unreviewed entries).

Member: lipid IVA 3-deoxy-D-manno-octulosonic acid transferase (EC 2.4.99.12). Genes: CLV98_102425 (A0A316AQ34)
  lipid IVA (E. coli) + CMP-3-deoxy-beta-D-manno-octulosonate = alpha-Kdo-(2->6)-lipid IVA (E. coli) + CMP + H(+) [RHEA:28066]
